Organism: Musa acuminata
Source: MapMan bin assignment (PLAZA 5.0)

Genes assigned to this bin (8):
Ma02_g03260, Ma04_g17960, Ma06_g31420, Ma06_g32940, Ma08_g20090, Ma09_g09910, Ma09_g25860, Ma11_g13350

MapMan bin: Protein modification > glycosylation > O-linked glycosylation > hydroxyproline O-linked glycosylation > hydroxyproline-O-galactosyltransferase (GALT)
Identifier: 18.1.2.1.5
Parent bin: Protein modification > glycosylation > O-linked glycosylation > hydroxyproline O-linked glycosylation
